Cell wall organisation > pectin > rhamnogalacturonan I > modification and degradation > alpha-L-arabinofuranosidase activities
Zea mays, MapMan bin assignment (PLAZA 5.0)

Identifier: 21.3.2.2.4
Parent bin: Cell wall organisation > pectin > rhamnogalacturonan I > modification and degradation
Child terms with annotated genes: Cell wall organisation > pectin > rhamnogalacturonan I > modification and degradation > alpha-L-arabinofuranosidase activities > bifunctional alpha-L-arabinofuranosidase and beta-D-xylosidase (ASD) (6); Cell wall organisation > pectin > rhamnogalacturonan I > modification and degradation > alpha-L-arabinofuranosidase activities > bifunctional alpha-L-arabinofuranosidase and beta-D-xylosidase (BXL) (9)

Cell wall organisation > pectin > rhamnogalacturonan I > modification and degradation > alpha-L-arabinofuranosidase activities > bifunctional alpha-L-arabinofuranosidase and beta-D-xylosidase (ASD) (6):
- LOC100193089 (uncharacterized LOC100193089)
- LOC100193890 (alpha-L-arabinofuranosidase 1)
- LOC100282597 (uncharacterized LOC100282597)
- LOC103634588 (alpha-L-arabinofuranosidase 1)
- LOC103652835 (alpha-L-arabinofuranosidase 1-like)
- Zm00001eb088900

Cell wall organisation > pectin > rhamnogalacturonan I > modification and degradation > alpha-L-arabinofuranosidase activities > bifunctional alpha-L-arabinofuranosidase and beta-D-xylosidase (BXL) (9):
- LOC100280070 (putative O-Glycosyl hydrolase superfamily protein)
- LOC103654454 (probable beta-D-xylosidase 7)
- LOC100279996 (Beta-D-xylosidase 4)
- LOC100502339 (putative O-Glycosyl hydrolase superfamily protein)
- LOC103646920 (probable beta-D-xylosidase 7)
- LOC100191418 (putative O-Glycosyl hydrolase superfamily protein)
- LOC100381616 (uncharacterized LOC100381616)
- LOC100279508 (uncharacterized LOC100279508)
- LOC103638806 (probable beta-D-xylosidase 2)
